Predicted complex AP3B1-AP3B2-AP3D1-AP3M1 and others
Organism: Homo sapiens
Complex Portal accession: CPX-11032

Components:
- AP3B1 (AP-3 complex subunit beta-1, UniProt O00203)
- AP3D1 (AP-3 complex subunit delta-1, UniProt O14617)
- EPB41L2 (Band 4.1-like protein 2, UniProt O43491)
- EPB41 (Protein 4.1, UniProt P11171)
- AP3M2 (AP-3 complex subunit mu-2, UniProt P53677)
- AP3S2 (AP-3 complex subunit sigma-2, UniProt P59780)
- AP3B2 (AP-3 complex subunit beta-2, UniProt Q13367)
- SCML1 (Sex comb on midleg-like protein 1, UniProt Q9UN30)
- EPB41L3 (Band 4.1-like protein 3, UniProt Q9Y2J2)
- AP3M1 (AP-3 complex subunit mu-1, UniProt Q9Y2T2)

hu.MAP: huMAP3_11493.1
Evidence: machine learning method evidence used in automatic assertion (ECO:0008004)